Organism: Sphingobium herbicidovorans NBRC 16415. Proteins placed by automatic annotation (unreviewed entries).

Sub-pathway: UDP from UMP (UMPK route)
Step 1 of 1: UMP kinase (EC 2.7.4.22). Genes: pyrH (BV98_000279, A0A086PF60)
  UMP + ATP = UDP + ADP [RHEA:24400]

Sub-pathway: CTP from UDP
Step 2 of 2: CTP synthase (glutamine hydrolyzing) (EC 6.3.4.2). Genes: pyrG (BV98_000320, A0A086PFA0)
  UTP + L-glutamine + ATP + H2O = CTP + L-glutamate + ADP + phosphate + 2 H(+) [RHEA:26426]
  UTP + NH4(+) + ATP = CTP + ADP + phosphate + 2 H(+) [RHEA:16597]
  L-glutamine + H2O = L-glutamate + NH4(+) [RHEA:15889]

Pathway: CTP biosynthesis via de novo pathway (pyrimidine metabolism) in Sphingobium herbicidovorans NBRC 16415.
